L-isoleucine biosynthesis in Arachidicoccus ginsenosidivorans

Class: Amino-acid biosynthesis. Proteins placed by automatic annotation (unreviewed entries).

Sub-pathway: 2-oxobutanoate from L-threonine
Step 1 of 1: threonine ammonia-lyase (EC 4.3.1.19). Genes: ilvA (FSB73_17455, A0A5B8VR60)
  L-threonine = 2-oxobutanoate + NH4(+) [RHEA:22108]

Sub-pathway: L-isoleucine from 2-oxobutanoate
Step 1 of 4: acetolactate synthase (EC 2.2.1.6). Genes: ilvN (FSB73_17440, A0A5B8VPN0), ilvB (FSB73_17435, A0A5B8VQL4)
  2 pyruvate + H(+) = (2S)-2-acetolactate + CO2 [RHEA:25249]
Step 3 of 4: dihydroxy-acid dehydratase (EC 4.2.1.9). Genes: ilvD (FSB73_12105, A0A5B8VNR9)
  (2R)-2,3-dihydroxy-3-methylbutanoate = 3-methyl-2-oxobutanoate + H2O [RHEA:24809]
  (2R,3R)-2,3-dihydroxy-3-methylpentanoate = (S)-3-methyl-2-oxopentanoate + H2O [RHEA:27694]
Step 3 of 4: dihydroxy-acid dehydratase (EC 4.2.1.9). Genes: ilvD (FSB73_17430, A0A5B8VQ08)
  (2R,3R)-2,3-dihydroxy-3-methylpentanoate = (S)-3-methyl-2-oxopentanoate + H2O [RHEA:27694]
  (2R)-2,3-dihydroxy-3-methylbutanoate = 3-methyl-2-oxobutanoate + H2O [RHEA:24809]
Step 4 of 4: branched-chain-amino-acid transaminase (EC 2.6.1.42). Genes: FSB73_15865 (A0A5B8VMZ8)
  L-isoleucine + 2-oxoglutarate = (S)-3-methyl-2-oxopentanoate + L-glutamate [RHEA:24801]
  L-valine + 2-oxoglutarate = 3-methyl-2-oxobutanoate + L-glutamate [RHEA:24813]
  L-leucine + 2-oxoglutarate = 4-methyl-2-oxopentanoate + L-glutamate [RHEA:18321]

Not placed at a step:
Other members. Genes: ilvC (FSB73_17450, A0A5B8VRH4)
